A KEGG organism pathway
Organism: Corynebacterium vitaeruminis (Prokaryotes > Bacteria > Actinomycetota > Corynebacterium)
The steps and any description are KEGG's general ones. This genome's genes are matched to them by orthology.

## Reaction sequence 1
(1) Acetyl-CoA <=> Acetyl phosphate. Acetyl-CoA + Orthophosphate <=> CoA + Acetyl phosphate (R00230, EC 2.3.1.8). Catalysed by phosphate acetyltransferase: eutD (B843_11460).
(2) Acetyl phosphate <=> Acetate. ATP + Acetate <=> ADP + Acetyl phosphate (R00315, EC 2.7.2.1). Catalysed by acetate kinase: B843_11455.

## Further reactions
* 2-Oxoglutarate + Taurine => L-Glutamate + Sulfoacetaldehyde. Taurine + 2-Oxoglutarate <=> Sulfoacetaldehyde + L-Glutamate (R01684, EC 2.6.1.55). Catalysed by taurine---2-oxoglutarate transaminase: B843_11745.
* L-Alanine <=> Pyruvate. L-Alanine + NAD+ + H2O <=> Pyruvate + Ammonia + NADH + H+ (R00396, EC 1.4.1.1). Catalysed by alanine dehydrogenase: B843_10065.

Name of this pathway: Taurine and hypotaurine metabolism - Corynebacterium vitaeruminis
KEGG pathway cvt00430
Class: Metabolism > Metabolism of other amino acids

## Modules complete in this genome
* Phosphate acetyltransferase-acetate kinase pathway, acetyl-CoA => acetate (M00579)
